# Virion - Ebolavirus, Lyssavirus and Morbillivirus - Harpegnathos saltator (Jerdon's jumping ant)
KEGG pathway hst03265
Organism: Harpegnathos saltator (Jerdon's jumping ant) (Eukaryotes > Animals > Insects > Hymenoptera)
Projected from a reference pathway through KEGG orthologs, so not all of it need apply to this organism.
Class: Genetic Information Processing > Information processing in viruses

## Genes
* Npc1a (105190211): NPC intracellular cholesterol transporter 1 isoform X1 [K12385]
* 105190879: NPC intracellular cholesterol transporter 1 homolog 1b [K12385]
* 105190182: patched domain-containing protein 3 [K12385]
* 105182770: NPC1-like intracellular cholesterol transporter 1 isoform X1 [K12385]
* Fas2 (105182747): fasciclin-2 isoform X2 [K06491]
